Organism: Treponema maltophilum ATCC 51939. Proteins placed by automatic annotation (unreviewed entries).

Other members. Genes: HMPREF9194_02226 (S3K4G3)

Pathway: L-methionine biosynthesis via salvage pathway (amino-acid biosynthesis) in Treponema maltophilum ATCC 51939.
